Solute transport > carrier-mediated transport > APC superfamily > APC family
Oryza alta, MapMan bin assignment (PLAZA 5.0)

Identifier: 24.2.3.5
Parent bin: Solute transport > carrier-mediated transport > APC superfamily
Child terms with annotated genes: Solute transport > carrier-mediated transport > APC superfamily > APC family > amino acid transporter (LAT) (8); Solute transport > carrier-mediated transport > APC superfamily > APC family > cationic amino acid transporter (CAT) (21); Solute transport > carrier-mediated transport > APC superfamily > APC family > gamma-aminobutyric acid transporter (GABP) (10)

Solute transport > carrier-mediated transport > APC superfamily > APC family > amino acid transporter (LAT) (8):
GWHGAZTO015605, GWHGAZTO020282, GWHGAZTO024270, GWHGAZTO046832, GWHGAZTO067462, GWHGAZTO071919, GWHGAZTO074422, GWHGAZTO093668

Solute transport > carrier-mediated transport > APC superfamily > APC family > cationic amino acid transporter (CAT) (21):
GWHGAZTO062705, GWHGAZTO053815, GWHGAZTO015867, GWHGAZTO065684, GWHGAZTO071522, GWHGAZTO015965, GWHGAZTO008686, GWHGAZTO087883, GWHGAZTO067684, GWHGAZTO067767, GWHGAZTO013770, GWHGAZTO080378, GWHGAZTO030728, GWHGAZTO039169, GWHGAZTO061032, GWHGAZTO025789, GWHGAZTO010511, GWHGAZTO075727, GWHGAZTO040674, GWHGAZTO075645, GWHGAZTO025693

Solute transport > carrier-mediated transport > APC superfamily > APC family > gamma-aminobutyric acid transporter (GABP) (10):
- GWHGAZTO003748
- GWHGAZTO006893
- GWHGAZTO006895
- GWHGAZTO006897
- GWHGAZTO029675
- GWHGAZTO056116
- GWHGAZTO059229
- GWHGAZTO059232
- GWHGAZTO059233
- GWHGAZTO079353
